Protein modification > phosphorylation > AGC protein kinase superfamily > protein kinase (AGC-VII/NDR)
Utricularia gibba, MapMan bin assignment (PLAZA 5.0)

Identifier: 18.4.6.4
Parent bin: Protein modification > phosphorylation > AGC protein kinase superfamily

Genes assigned to this bin (8):
unitig_699.g19290 unitig_32.g11702 unitig_748.g7329 unitig_748.g8242 unitig_60.g25745 unitig_899.g15624 unitig_33.g30206 unitig_32.g10907
